Organism: Haloarcula pellucida. Proteins placed by automatic annotation (unreviewed entries).

Sub-pathway: L-leucine from 3-methyl-2-oxobutanoate
Step 2 of 4: 3-isopropylmalate dehydratase (EC 4.2.1.33). Genes: leuC (GCM10009030_11790, A0A830GJD1), leuD (GCM10009030_11780, A0A830GLE0)
  (2R,3S)-3-isopropylmalate = (2S)-2-isopropylmalate [RHEA:32287]
Step 4 of 4: branched-chain-amino-acid transaminase (EC 2.6.1.42). Genes: ilvE (GCM10009030_14110, A0A830GJQ1)
  L-valine + 2-oxoglutarate = 3-methyl-2-oxobutanoate + L-glutamate [RHEA:24813]
  L-leucine + 2-oxoglutarate = 4-methyl-2-oxopentanoate + L-glutamate [RHEA:18321]
  L-isoleucine + 2-oxoglutarate = (S)-3-methyl-2-oxopentanoate + L-glutamate [RHEA:24801]

Pathway: L-leucine biosynthesis (amino-acid biosynthesis) in Haloarcula pellucida.
